# Homologous recombination - Huiozyma naganishii
KEGG pathway kng03440
Organism: Huiozyma naganishii (Eukaryotes > Fungi > Ascomycetes > Saccharomycetes)
The steps and any description are KEGG's general ones. This genome's genes are matched to them by orthology.
Class: Genetic Information Processing > Replication and repair

Homologous recombination (HR) is essential for the accurate repair of DNA double-strand breaks (DSBs), potentially lethal lesions. HR takes place in the late S-G2 phase of the cell cycle and involves the generation of a single-stranded region of DNA, followed by strand invasion, formation of a Holliday junction, DNA synthesis using the intact strand as a template, branch migration and resolution. It is investigated that RecA/Rad51 family proteins play a central role. The breast cancer susceptibility protein Brca2 and the RecQ helicase BLM (Bloom syndrome mutated) are tumor suppressors that maintain genome integrity, at least in part, through HR.

Interactions and regulation (reference wiring, genes placed by orthology):
* KNAG0F00650 binds KNAG0J02110.

Genes:
* KNAG0F03000 (KNAG_0F03000): hypothetical protein [K02209; EC 5.6.2.3]
* KNAG0A03750 (KNAG_0A03750): hypothetical protein [K02210; EC 5.6.2.3]
* KNAG0G01160 (KNAG_0G01160): hypothetical protein [K02212; EC 5.6.2.3]
* KNAG0C01820 (KNAG_0C01820): hypothetical protein [K02216; EC 2.7.11.1]
* KNAG0A05660 (KNAG_0A05660): hypothetical protein [K02327; EC 2.7.7.7]
* KNAG0B05030 (KNAG_0B05030): hypothetical protein [K02328]
* KNAG0G01500 (KNAG_0G01500): hypothetical protein [K02540; EC 5.6.2.3]
* KNAG0G00530 (KNAG_0G00530): hypothetical protein [K02541; EC 5.6.2.3]
* KNAG0B00670 (KNAG_0B00670): hypothetical protein [K02542; EC 5.6.2.3]
* KNAG0E00180 (KNAG_0E00180): hypothetical protein [K02830; EC 3.1.11.2]
* KNAG0A02580 (KNAG_0A02580): hypothetical protein [K03165; EC 5.6.2.1]
* KNAG0I00360 (KNAG_0I00360): hypothetical protein [K03504]
* KNAG0B01810 (KNAG_0B01810): hypothetical protein [K03657; EC 5.6.2.4]
* KNAG0C03590 (KNAG_0C03590): hypothetical protein [K04482]
* KNAG0B02200 (KNAG_0B02200): hypothetical protein [K04728; EC 2.7.11.1]
* KNAG0A05670 (KNAG_0A05670): hypothetical protein [K06641; EC 2.7.11.1]
* KNAG0G01910 (KNAG_0G01910): cell cycle checkpoint protein [K06662]
* KNAG0B05560 (KNAG_0B05560): hypothetical protein [K07466]
* KNAG0I00790 (KNAG_0I00790): DNA mismatch repair protein MLH1 [K08734]
* KNAG0H03020 (KNAG_0H03020): DNA mismatch repair protein MSH6 [K08737]
* KNAG0C04660 (KNAG_0C04660): crossover junction endonuclease MUS81 [K08991; EC 3.1.22.-]
* KNAG0H02980 (KNAG_0H02980): hypothetical protein [K10580; EC 2.3.2.23]
* KNAG0I02880 (KNAG_0I02880): hypothetical protein [K10627; EC 2.3.2.27]
* KNAG0F02130 (KNAG_0F02130): ubiquitin-conjugating enzyme E2 variant [K10704]
* KNAG0A01300 (KNAG_0A01300): hypothetical protein [K10739]
* KNAG0E00650 (KNAG_0E00650): hypothetical protein [K10742; EC 5.6.2.3, 3.1.-.-]
* KNAG0B03150 (KNAG_0B03150): exonuclease 1 [K10746; EC 3.1.-.-]
* KNAG0C03740 (KNAG_0C03740): hypothetical protein [K10747; EC 6.5.1.1, 6.5.1.6, 6.5.1.7]
* KNAG0J02110 (KNAG_0J02110): double-strand break repair protein MRE11 [K10865]
* KNAG0F00650 (KNAG_0F00650): DNA repair protein RAD50 [K10866; EC 3.6.-.-]
* KNAG0C04900 (KNAG_0C04900): DNA repair protein XRS2 [K10868]
* KNAG0B03410 (KNAG_0B03410): DNA repair and recombination protein RAD52 [K10873]
* KNAG0E03460 (KNAG_0E03460): DNA repair and recombination protein RAD54 and RAD54-like protein [K10875; EC 5.6.2.-]
* KNAG0J02230 (KNAG_0J02230): DNA repair and recombination protein RAD54B [K10877; EC 5.6.2.-]
* KNAG0C04970 (KNAG_0C04970): hypothetical protein [K10881]
* KNAG0D00680 (KNAG_0D00680): hypothetical protein [K10901; EC 5.6.2.4]
* KNAG0F01640 (KNAG_0F01640): hypothetical protein [K10901; EC 5.6.2.4]
* KNAG0D01870 (KNAG_0D01870): DNA repair protein RAD55 [K10957]
* KNAG0J01200 (KNAG_0J01200): DNA repair protein RAD57 [K10958]
* KNAG0D04350 (KNAG_0D04350): DNA repair protein RAD59 [K10959]
* KNAG0A04360 (KNAG_0A04360): histone H2A [K11251]
* KNAG0I01670 (KNAG_0I01670): histone H2A [K11251]
* KNAG0K01430 (KNAG_0K01430): histone H2A [K11251]
* KNAG0C05750 (KNAG_0C05750): sister chromatid cohesion protein PDS5 [K11267]
* KNAG0J01460 (KNAG_0J01460): histone H1/5 [K11275]
* KNAG0E03530 (KNAG_0E03530): hypothetical protein [K14635; EC 5.6.2.4]
* KNAG0M00740 (KNAG_0M00740): structure-specific endonuclease subunit SLX1 [K15078; EC 3.6.1.-]
* KNAG0G02500 (KNAG_0G02500): structure-specific endonuclease subunit SLX4 [K15079]
* KNAG0E03960 (KNAG_0E03960): hypothetical protein [K15255; EC 5.6.2.3]
* KNAG0M01440 (KNAG_0M01440): hypothetical protein [K15255; EC 5.6.2.3]
* KNAG0D02840 (KNAG_0D02840): holliday junction resolvase GEN1/YEN1 [K15338; EC 3.1.-.-]
* KNAG0A02360 (KNAG_0A02360): RecQ-mediated genome instability protein 1 [K15364]
* KNAG0H01590 (KNAG_0H01590): E3 SUMO-protein ligase NSE2 [K22756; EC 2.3.2.-]
* KNAG0L01320 (KNAG_0L01320): fidgetin-like protein 1 [K22766; EC 5.6.2.-]
* KNAG0L00630 (KNAG_0L00630): structural maintenance of chromosomes protein 5 [K22803]
* KNAG0B06010 (KNAG_0B06010): structural maintenance of chromosomes protein 6 [K22804]
* KNAG0H02410 (KNAG_0H02410): hypothetical protein [K22817; EC 2.3.2.27]
* KNAG0F03350 (KNAG_0F03350): non-structural maintenance of chromosomes element 3 [K22823]
* KNAG0A05610 (KNAG_0A05610): non-structural maintenance of chromosomes element 4 [K22825]
